Glycine biosynthesis in Canicola haemoglobinophilus

Class: Amino-acid biosynthesis. Proteins placed by automatic annotation (unreviewed entries).

Sub-pathway: glycine from L-serine
Step 1 of 1: glycine hydroxymethyltransferase (EC 2.1.2.1). Genes: glyA_2 (NCTC1659_02277, A0A1V4B039)
  (6R)-5,10-methylene-5,6,7,8-tetrahydrofolate + glycine + H2O = (6S)-5,6,7,8-tetrahydrofolate + L-serine [RHEA:15481]
